Glycolysis/gluconeogenesis in Enterococcus faecalis ERR2221251
Subsystem of AGORA2 Enterococcus faecalis ERR2221251, a genome-scale metabolic model of Enterococcus faecalis ERR2221251, version 2.01. It holds 30 reactions and 34 genes.

1. 6-phospho-beta-glucosidase, EC 3.2.1.86
   Water + Salicin 6-phosphate => 2-(Hydroxymethyl)phenol + D-Glucose 6-phosphate  (cytosol)
   Genes: ERR2221251.contigs.RAST.CDS.2522 or ERR2221251.contigs.RAST.CDS.1580 or ERR2221251.contigs.RAST.CDS.801 or ERR2221251.contigs.RAST.CDS.2357 or ERR2221251.contigs.RAST.CDS.821 or ERR2221251.contigs.RAST.CDS.2642 or ERR2221251.contigs.RAST.CDS.820

2. alpha-D-Glucose 6-phosphate ketol-isomerase, EC 5.3.1.9
   D-Glucose 6-phosphate <=> beta-D-glucose 6-phosphate  (cytosol)
   Genes: ERR2221251.contigs.RAST.CDS.2527

3. beta-D-Glucose 6-phosphate ketol-isomerase, EC 5.3.1.9
   beta-D-glucose 6-phosphate <=> D-Fructose 6-phosphate  (cytosol)
   Genes: ERR2221251.contigs.RAST.CDS.2527

4. Phosphofructokinase, EC 2.7.1.11
   ATP + D-Fructose 6-phosphate => ADP + D-Fructose 1,6-bisphosphate + proton  (cytosol)
   Genes: ERR2221251.contigs.RAST.CDS.241

5. Fructose-Bisphosphate Aldolase, EC 4.1.2.13
   D-Fructose 1,6-bisphosphate <=> Dihydroxyacetone phosphate + Glyceraldehyde 3-phosphate  (cytosol)
   Genes: ERR2221251.contigs.RAST.CDS.2284

6. Triose-Phosphate Isomerase, EC 5.3.1.1
   Dihydroxyacetone phosphate <=> Glyceraldehyde 3-phosphate  (cytosol)
   Genes: ERR2221251.contigs.RAST.CDS.1805

7. Glyceraldehyde-3-Phosphate Dehydrogenase, EC 1.2.1.12, 1.2.1.59
   Glyceraldehyde 3-phosphate + Nicotinamide adenine dinucleotide + hydrogenphosphate <=> 3-Phospho-D-glyceroyl phosphate + proton + Nicotinamide adenine dinucleotide - reduced  (cytosol)
   Genes: ERR2221251.contigs.RAST.CDS.1807 or ERR2221251.contigs.RAST.CDS.2569

8. Phosphoglycerate Kinase, EC 2.7.2.3
   3-Phospho-D-glycerate + ATP <=> 3-Phospho-D-glyceroyl phosphate + ADP  (cytosol)
   Genes: ERR2221251.contigs.RAST.CDS.1806

9. Fructose-Bisphosphatase, EC 3.1.3.11
   D-Fructose 1,6-bisphosphate + Water => D-Fructose 6-phosphate + hydrogenphosphate  (cytosol)
   Genes: ERR2221251.contigs.RAST.CDS.2543

10. Glucose-6-Phosphate Isomerase, EC 5.3.1.9
   D-Glucose 6-phosphate <=> D-Fructose 6-phosphate  (cytosol)
   Genes: ERR2221251.contigs.RAST.CDS.2527

11. phosphoglucomutase, EC 5.4.2.2
   beta D-Glucose 1-phosphate <=> beta-D-glucose 6-phosphate  (cytosol)
   Genes: ERR2221251.contigs.RAST.CDS.1473 or ERR2221251.contigs.RAST.CDS.1310

12. Phosphoglucomutase, EC 5.4.2.2, 5.4.2.5, 5.4.2.8
   D-Glucose 1-phosphate <=> D-Glucose 6-phosphate  (cytosol)

13. Salicin 6 phosphate glucohydrolase, EC 3.2.1.86
   Water + Salicin 6-phosphate => 2-(Hydroxymethyl)phenol + beta-D-glucose 6-phosphate  (cytosol)
   Genes: ERR2221251.contigs.RAST.CDS.820 or ERR2221251.contigs.RAST.CDS.2642 or ERR2221251.contigs.RAST.CDS.821 or ERR2221251.contigs.RAST.CDS.2357 or ERR2221251.contigs.RAST.CDS.801 or ERR2221251.contigs.RAST.CDS.1580 or ERR2221251.contigs.RAST.CDS.2522

14. Arbutin 6-phosphate glucohydrolase, EC 3.2.1.86
   Arbutin 6-phosphate + Water => D-Glucose 6-phosphate + Hydroquinone  (cytosol)
   Genes: ERR2221251.contigs.RAST.CDS.801 or ERR2221251.contigs.RAST.CDS.2357 or ERR2221251.contigs.RAST.CDS.2522 or ERR2221251.contigs.RAST.CDS.1580 or ERR2221251.contigs.RAST.CDS.820 or ERR2221251.contigs.RAST.CDS.2642 or ERR2221251.contigs.RAST.CDS.821

15. Arbutin 6-phosphate glucohydrolase, EC 3.2.1.86
   Arbutin 6-phosphate + Water => beta-D-glucose 6-phosphate + Hydroquinone  (cytosol)
   Genes: ERR2221251.contigs.RAST.CDS.2642 or ERR2221251.contigs.RAST.CDS.821 or ERR2221251.contigs.RAST.CDS.820 or ERR2221251.contigs.RAST.CDS.801 or ERR2221251.contigs.RAST.CDS.2357 or ERR2221251.contigs.RAST.CDS.2522 or ERR2221251.contigs.RAST.CDS.1580

16. Acetyl Coenzyme A Synthetase, EC 6.2.1.1
   Acetate + ATP + Coenzyme A => Acetyl-CoA + AMP + Diphosphate  (cytosol)

17. pyruvate dehydrogenase (dihydrolipoamide) reversible, EC 2.3.1.12
   S-Acetyldihydrolipoamide + Coenzyme A <=> Acetyl-CoA + dihydrolipoamide  (cytosol)
   Genes: ERR2221251.contigs.RAST.CDS.2467

18. pyruvate dehydrogenase (dihydrolipoamide dehydrogenase), EC 1.8.1.4
   dihydrolipoamide + Nicotinamide adenine dinucleotide => proton + lipoamide + Nicotinamide adenine dinucleotide - reduced  (cytosol)
   Genes: ERR2221251.contigs.RAST.CDS.1035 or ERR2221251.contigs.RAST.CDS.2468

19. alcohol dehydrogenase (ethanol), EC 1.1.1.1, 1.1.1.71
   Ethanol + Nicotinamide adenine dinucleotide <=> Acetaldehyde + proton + Nicotinamide adenine dinucleotide - reduced  (cytosol)
   Genes: ERR2221251.contigs.RAST.CDS.1253 or ERR2221251.contigs.RAST.CDS.2670

20. 6-phospho-beta-glucosidase, EC 3.2.1.86
   6-Phospho-beta-D-glucosyl-(1,4)-D-glucose + Water => D-Glucose 6-phosphate + D-glucose  (cytosol)
   Genes: ERR2221251.contigs.RAST.CDS.801 or ERR2221251.contigs.RAST.CDS.2357 or ERR2221251.contigs.RAST.CDS.2522 or ERR2221251.contigs.RAST.CDS.1580 or ERR2221251.contigs.RAST.CDS.820 or ERR2221251.contigs.RAST.CDS.2642 or ERR2221251.contigs.RAST.CDS.821

21. aldose 1-epimerase (glucose), reversible, EC 5.1.3.3
   beta D-glucose <=> D-glucose  (cytosol)
   Genes: ERR2221251.contigs.RAST.CDS.1309 or ERR2221251.contigs.RAST.CDS.102

22. Hexokinase (D-Glucose:ATP), EC 2.7.1.1, 2.7.1.2
   ATP + D-glucose => ADP + D-Glucose 6-phosphate + proton  (cytosol)
   Genes: ERR2221251.contigs.RAST.CDS.208

23. Enolase, EC 4.2.1.11
   D-Glycerate 2-phosphate <=> Water + Phosphoenolpyruvate  (cytosol)
   Genes: ERR2221251.contigs.RAST.CDS.1804

24. Pyruvate Kinase, EC 2.7.1.40
   ADP + proton + Phosphoenolpyruvate => ATP + Pyruvate  (cytosol)
   Genes: ERR2221251.contigs.RAST.CDS.242

25. L-Lactate Dehydrogenase, EC 1.1.1.27
   L-lactate + Nicotinamide adenine dinucleotide <=> proton + Nicotinamide adenine dinucleotide - reduced + Pyruvate  (cytosol)
   Genes: ERR2221251.contigs.RAST.CDS.1150 or ERR2221251.contigs.RAST.CDS.543

26. Pyruvate,phosphate dikinase., EC 2.7.9.1
   ATP + hydrogenphosphate + Pyruvate => AMP + proton + Phosphoenolpyruvate + Diphosphate  (cytosol)
   Genes: ERR2221251.contigs.RAST.CDS.221

27. fructose-1-phosphate kinase, EC 2.7.1.56
   ATP + D-Fructose 1-phosphate => ADP + D-Fructose 1,6-bisphosphate + proton  (cytosol)
   Genes: (ERR2221251.contigs.RAST.CDS.897 or ERR2221251.contigs.RAST.CDS.1094) and (ERR2221251.contigs.RAST.CDS.1070 or ERR2221251.contigs.RAST.CDS.1094)

28. ATPD-glucose 6-phosphotransferase, EC 2.7.1.1
   ATP + beta D-glucose => ADP + beta-D-glucose 6-phosphate + proton  (cytosol)
   Genes: ERR2221251.contigs.RAST.CDS.208

29. Phosphofructokinase, EC 2.7.1.11
   ATP + D-Tagatose 6-phosphate => ADP + proton + D-Tagatose 1,6-biphosphate  (cytosol)
   Genes: ((ERR2221251.contigs.RAST.CDS.897 or ERR2221251.contigs.RAST.CDS.1094) and (ERR2221251.contigs.RAST.CDS.1070 or ERR2221251.contigs.RAST.CDS.1094)) or ERR2221251.contigs.RAST.CDS.241

30. Phosphoglycerate Mutase, EC 5.4.2.1, 5.4.2.11, 5.4.2.12
   D-Glycerate 2-phosphate <=> 3-Phospho-D-glycerate  (cytosol)
   Genes: ERR2221251.contigs.RAST.CDS.600

Genes: ERR2221251.contigs.RAST.CDS.2522, ERR2221251.contigs.RAST.CDS.1580, ERR2221251.contigs.RAST.CDS.801, ERR2221251.contigs.RAST.CDS.2357, ERR2221251.contigs.RAST.CDS.821, ERR2221251.contigs.RAST.CDS.2642, ERR2221251.contigs.RAST.CDS.820, ERR2221251.contigs.RAST.CDS.1253, ERR2221251.contigs.RAST.CDS.2670, ERR2221251.contigs.RAST.CDS.1804, ERR2221251.contigs.RAST.CDS.2284, ERR2221251.contigs.RAST.CDS.2543, ERR2221251.contigs.RAST.CDS.897, ERR2221251.contigs.RAST.CDS.1094, ERR2221251.contigs.RAST.CDS.1070, ERR2221251.contigs.RAST.CDS.2527, ERR2221251.contigs.RAST.CDS.1309, ERR2221251.contigs.RAST.CDS.102, ERR2221251.contigs.RAST.CDS.1807, ERR2221251.contigs.RAST.CDS.2569, ERR2221251.contigs.RAST.CDS.208, ERR2221251.contigs.RAST.CDS.1150, ERR2221251.contigs.RAST.CDS.543, ERR2221251.contigs.RAST.CDS.2467, ERR2221251.contigs.RAST.CDS.1035, ERR2221251.contigs.RAST.CDS.2468, ERR2221251.contigs.RAST.CDS.241, ERR2221251.contigs.RAST.CDS.1806, ERR2221251.contigs.RAST.CDS.600, ERR2221251.contigs.RAST.CDS.1473, ERR2221251.contigs.RAST.CDS.1310, ERR2221251.contigs.RAST.CDS.221, ERR2221251.contigs.RAST.CDS.242, ERR2221251.contigs.RAST.CDS.1805